A KEGG organism pathway
Organism: Nitrososphaera viennensis (Prokaryotes > Archaea > Nitrososphaerota > Nitrososphaera)
Projected from a reference pathway through KEGG orthologs, so not all of it need apply to this organism.

Reaction sequence 1 (genes listed for only part of it):
1. CO2 + D-Ribulose 1,5-bisphosphate => 3-Phospho-D-glycerate. Reaction R00024. No gene is listed for this step.
2. 3-Phospho-D-glycerate => 3-Phospho-D-glyceroyl phosphate. ATP + 3-Phospho-D-glycerate <=> ADP + 3-Phospho-D-glyceroyl phosphate (R01512, EC 2.7.2.3). Catalysed by phosphoglycerate kinase: pgk (NVIE_003520).
3. 3-Phospho-D-glyceroyl phosphate => D-Glyceraldehyde 3-phosphate. D-Glyceraldehyde 3-phosphate + Orthophosphate + NAD+ <=> 3-Phospho-D-glyceroyl phosphate + NADH + H+ (R01061, EC 1.2.1.59). Catalysed by glyceraldehyde-3-phosphate dehydrogenase (NAD(P)+) (phosphorylating): gap (NVIE_005380). Alternatively: D-Glyceraldehyde 3-phosphate + Orthophosphate + NADP+ <=> 3-Phospho-D-glyceroyl phosphate + NADPH + H+ (R01063, EC 1.2.1.59). Catalysed by glyceraldehyde-3-phosphate dehydrogenase (NAD(P)+) (phosphorylating): gap.
4. D-Glyceraldehyde 3-phosphate <=> Glycerone phosphate (R01015, EC 5.3.1.1). Catalysed by triosephosphate isomerase (TIM): tpiA (NVIE_014420).
5. D-Glyceraldehyde 3-phosphate + Glycerone phosphate => D-Fructose 1,6-bisphosphate. Reaction R01068. No gene is listed for this step.
6. D-Fructose 1,6-bisphosphate => D-Fructose 6-phosphate. Reaction R00762. No gene is listed for this step.
7. D-Fructose 6-phosphate + D-Glyceraldehyde 3-phosphate <=> D-Erythrose 4-phosphate + D-Xylulose 5-phosphate (R01067, EC 2.2.1.1). Catalysed by transketolase: tktA (NVIE_017670), tktB (NVIE_017680).
8. D-Erythrose 4-phosphate + Glycerone phosphate => Sedoheptulose 1,7-bisphosphate. Reaction R01829. No gene is listed for this step.
9. From the product of step 7: D-Erythrose 4-phosphate + D-Fructose 6-phosphate => Sedoheptulose 7-phosphate + D-Glyceraldehyde 3-phosphate. Sedoheptulose 7-phosphate + D-Glyceraldehyde 3-phosphate <=> D-Erythrose 4-phosphate + D-Fructose 6-phosphate (R08575, EC 2.2.1.2). Catalysed by transaldolase: tal (NVIE_017690).
10. From the product of step 8: Sedoheptulose 1,7-bisphosphate => Sedoheptulose 7-phosphate. Reaction R01845. No gene is listed for this step.
11. Sedoheptulose 7-phosphate + D-Glyceraldehyde 3-phosphate <=> D-Ribose 5-phosphate + D-Xylulose 5-phosphate (R01641, EC 2.2.1.1). Catalysed by transketolase: tktA, tktB.
12. D-Ribose 5-phosphate <=> D-Ribulose 5-phosphate (R01056, EC 5.3.1.6). Catalysed by ribose 5-phosphate isomerase A: rpiA (NVIE_001620).
13. From the product of step 11: D-Xylulose 5-phosphate => D-Ribulose 5-phosphate. Reaction R01529. No gene is listed for this step.
14. D-Ribulose 5-phosphate => D-Ribulose 1,5-bisphosphate. Reaction R01523. No gene is listed for this step.

Further reactions:
  Oxaloacetate => (S)-Malate. (S)-Malate + NAD+ <=> Oxaloacetate + NADH + H+ (R00342, EC 1.1.1.37). Catalysed by malate dehydrogenase: mdh (NVIE_013940).
  Pyruvate => Phosphoenolpyruvate. ATP + Pyruvate + Orthophosphate <=> AMP + Phosphoenolpyruvate + Diphosphate (R00206, EC 2.7.9.1). Catalysed by pyruvate, orthophosphate dikinase: ppdK (NVIE_014450).
  Oxaloacetate => Phosphoenolpyruvate. ATP + Oxaloacetate <=> ADP + Phosphoenolpyruvate + CO2 (R00341, EC 4.1.1.49). Catalysed by phosphoenolpyruvate carboxykinase (ATP): pckA (NVIE_030210).

The pathway described above: Carbon fixation in photosynthetic organisms - Nitrososphaera viennensis
KEGG pathway nvn00710
Class: Metabolism > Energy metabolism
